# Protein translocation > nucleus > nucleocytoplasmic transport > nuclear pore complex (NPC) > outer ring > scaffold nucleoporin (SEH1)

Organism: Salvia bowleyana
Source: MapMan bin assignment (PLAZA 5.0)

Genes assigned to this bin (2):
- SalBow1G3663
- SalBow1G7588

Identifier: 23.5.1.1.1.7
Parent bin: Protein translocation > nucleus > nucleocytoplasmic transport > nuclear pore complex (NPC) > outer ring
